Lipoprotein biosynthesis (N-acyl transfer) in Aliiglaciecola lipolytica E3

Class: Protein modification. Proteins placed by automatic annotation (unreviewed entries).

Member: apolipoprotein N-acyltransferase (EC 2.3.1.269). Genes: lnt (GLIP_0275, K6YNL5)
  N-terminal S-1,2-diacyl-sn-glyceryl-L-cysteinyl-[lipoprotein] + a glycerophospholipid = N-acyl-S-1,2-diacyl-sn-glyceryl-L-cysteinyl-[lipoprotein] + a 2-acyl-sn-glycero-3-phospholipid + H(+) [RHEA:48228]
